Target: Fbxo8
Organism: Rattus norvegicus (translated from human by orthology)
Identifier: A0A0G2K0C3

Regulation collected from pathway and interaction resources:
- A0A0G2JSI8 regulates transcription of Fbxo8 [HTRIdb; PMID 20610535]
- E2f4 regulates transcription of Fbxo8 [HTRIdb; PMID 17531812]
- Foxp3 regulates transcription of Fbxo8 [HTRIdb; PMID 20554955]